Organism: Peribacillus cavernae. Proteins placed by automatic annotation (unreviewed entries).

Other members. Genes: efp (ELQ35_21195, A0A433H8T3)

Pathway: polypeptide chain elongation (protein biosynthesis) in Peribacillus cavernae.
